# Virion - Herpesvirus - Sorex araneus (European shrew)
KEGG pathway sara03266
Organism: Sorex araneus (European shrew) (Eukaryotes > Animals > Mammals > Eulipotyphla)
Genes are placed on KEGG's reference pathway by orthology. The organism may not use every step.
Class: Genetic Information Processing > Information processing in viruses

Genes:
- IDE (101546541): insulin-degrading enzyme [K01408; EC 3.4.24.56]
- NECTIN1 (101549085): nectin-1 [K06081]
- ITGA5 (101548089): LOW QUALITY PROTEIN: integrin alpha-5 [K06484]
- ITGB3 (101558008): integrin beta-3 [K06493]
- NECTIN2 (101542041): nectin-2 [K06531]
- IGF2R (101558660): cation-independent mannose-6-phosphate receptor [K06564]
- PILRA (101549405): paired immunoglobulin-like type 2 receptor [K15411]
